Organism: Aspergillus fijiensis CBS 313.89. Proteins placed by automatic annotation (unreviewed entries).

Sub-pathway: L-alpha-aminoadipate from 2-oxoglutarate
Step 1 of 5: homocitrate synthase (EC 2.3.3.14). Genes: BO72DRAFT_443533 (A0A8G1S370)
  acetyl-CoA + 2-oxoglutarate + H2O = (2R)-homocitrate + CoA + H(+) [RHEA:12929]
Step 3 of 5: homoaconitate hydratase (EC 4.2.1.36). Genes: BO72DRAFT_416572 (A0A8G1RGG5)
  (2R,3S)-homoisocitrate = cis-homoaconitate + H2O [RHEA:15485]

Sub-pathway: L-lysine from L-alpha-aminoadipate (fungal route)
Step 1 of 3: L-aminoadipate-semialdehyde dehydrogenase (EC 1.2.1.31); L-2-aminoadipate reductase (EC 1.2.1.95). Genes: BO72DRAFT_419036 (A0A8G1S0U5)
  (S)-2-amino-6-oxohexanoate + NAD(+) + H2O = L-2-aminoadipate + NADH + 2 H(+) [RHEA:12308]
  (S)-2-amino-6-oxohexanoate + NADP(+) + H2O = L-2-aminoadipate + NADPH + 2 H(+) [RHEA:12304]
  (S)-2-amino-6-oxohexanoate + AMP + diphosphate + NADP(+) = L-2-aminoadipate + NADPH + ATP + H(+) [RHEA:46936]
Step 3 of 3: saccharopine dehydrogenase (NAD(+), L-lysine-forming) (EC 1.5.1.7). Genes: BO72DRAFT_480750 (A0A8G1RIJ5)
  L-saccharopine + NAD(+) + H2O = L-lysine + 2-oxoglutarate + NADH + H(+) [RHEA:12440]

Pathway: L-lysine biosynthesis via AAA pathway (amino-acid biosynthesis) in Aspergillus fijiensis CBS 313.89.
